Organism: Vanilla planifolia
Source: MapMan bin assignment (PLAZA 5.0)

Biosynthesis (24):
HPP92_001040, HPP92_001063, HPP92_001145, HPP92_003554, HPP92_006747, HPP92_006901, HPP92_008499, HPP92_009369, HPP92_009370, HPP92_010509, HPP92_012693, HPP92_013657, HPP92_013675, HPP92_013734, HPP92_015710, HPP92_017364, HPP92_019424, HPP92_019425, HPP92_019443, HPP92_023264, HPP92_023302, HPP92_026232, HPP92_026233, HPP92_026652

Modification and degradation (17):
HPP92_001852, HPP92_006764, HPP92_006778, HPP92_009205, HPP92_010603, HPP92_010604, HPP92_012040, HPP92_012041, HPP92_018794, HPP92_018799, HPP92_019709, HPP92_019784, HPP92_021336, HPP92_022848, HPP92_023702, HPP92_024030, HPP92_026126

MapMan bin: Cell wall organisation > hemicellulose > xylan
Identifier: 21.2.2
Parent bin: Cell wall organisation > hemicellulose
Child terms with annotated genes: Cell wall organisation > hemicellulose > xylan > biosynthesis (24); Cell wall organisation > hemicellulose > xylan > modification and degradation (17)
